EMBL GEMs Pseudonocardia autotrophica DSM 43083: Oxidative Phosphorylation
Organism: Pseudonocardia autotrophica DSM 43083
21 reactions and 29 genes.
The model file names no subsystems; reactions are grouped by the subsystem or pathway that their identifiers have in BiGG, VMH, KEGG or MetaCyc, so a group may be only a fragment of its pathway.

reaction | equation | compartment | EC | gene rule | PMID
CA2abc: Calcium transport via ABC system | ATP [cytosol] + H2O [cytosol] + Calcium [extracellular space] => ADP [cytosol] + Calcium [cytosol] + H+ [cytosol] + Phosphate [cytosol] | several | 3.6.3.8 | WP_073575995.1 | -
FDH2: Formate dehydrogenase (quinone-8: 2 protons) | Formate [cytosol] + 3 H+ [cytosol] + Ubiquinone-8 [cytosol] => CO2 [cytosol] + Ubiquinol-8 [cytosol] + 2 H+ [extracellular space] | several | 1.2.2.1 | WP_083658251.1 | -
GLCDpp: Glucose dehydrogenase (ubiquinone-8 as acceptor) (periplasm) | Ubiquinone-8 [cytosol] + D-Glucose [periplasm] + H2O [periplasm] => Ubiquinol-8 [cytosol] + D-Gluconate [periplasm] + H+ [periplasm] | several | - | WP_073577518.1 | -
L_LACD2: L-Lactate dehydrogenase (ubiquinone) | L-Lactate + Ubiquinone-8 => Pyruvate + Ubiquinol-8 | cytosol | 1.1.2.3 | WP_073574053.1 or WP_073576329.1 or (WP_073574522.1 and WP_073574523.1 and WP_073575245.1) | -
POX: Pyruvate oxidase | H2O + Pyruvate + Ubiquinone-8 => Acetate + CO2 + Ubiquinol-8 | cytosol | - | WP_073576223.1 | -
NADH5: NADH dehydrogenase (ubiquinone-8 ) | H+ + NADH + Ubiquinone-8 => NAD+ + Ubiquinol-8 | cytosol | - | WP_073575471.1 | -
NADPHQR2: NADPH Quinone Reductase (Ubiquinone-8) | H+ + NADPH + Ubiquinone-8 => NADP+ + Ubiquinol-8 | cytosol | - | WP_073574005.1 or WP_073574725.1 | -
NADTRHD: NAD transhydrogenase | NAD+ + NADPH => NADH + NADP+ | cytosol | 1.6.1.3 | WP_073574192.1 | -
NO3R1: Nitrate reductase (Ubiquinol-8) | 2 H+ [cytosol] + Nitrate [cytosol] + Ubiquinol-8 [cytosol] => H2O [cytosol] + Nitrite [cytosol] + Ubiquinone-8 [cytosol] + 2 H+ [extracellular space] | several | - | - | -
NTRIR2x: Nitrite Reductase (NADH) | 5 H+ + 3 NADH + Nitrite => 2 H2O + 3 NAD+ + Ammonium | cytosol | 1.7.1.4 | WP_073578000.1 and WP_073578326.1 and WP_073578383.1 | -
QRr | H+ + NADPH + Ubiquinone => NADP+ + Ubiquinol | cytosol | - | WP_073573816.1 | -
TRDR: Thioredoxin reductase (NADPH) | H+ + NADPH + Oxidized thioredoxin => NADP+ + Reduced thioredoxin | cytosol | 1.8.1.9 | WP_020623876.1 or WP_073573701.1 or WP_073574474.1 or WP_073577501.1 | -
CYO1a | 2 H+ [cytosol] + 2 Ferricytochrome c [cytosol] + Ubiquinol [cytosol] => 2 H+ [extracellular space] + 2 Ferrocytochrome c C42H53FeN8O6S2 [cytosol] + Ubiquinone [cytosol] | several | - | WP_073574276.1 and WP_073574277.1 and WP_073574278.1 | -
CYO1b | 0.5 O2 + 2 Ferrocytochrome c C42H53FeN8O6S2 => H2O + 2 Ferricytochrome c | cytosol | - | WP_062396094.1 and WP_073574142.1 and WP_073576297.1 and WP_083658454.1 | -
L_LACD3: L-Lactate dehydrogenase (menaquinone) | L-Lactate + Menaquinone 8 => Menaquinol 8 + Pyruvate | cytosol | 1.1.2.3 | WP_073574053.1 or WP_073576329.1 or (WP_073574522.1 and WP_073574523.1 and WP_073575245.1) | -
TETDHpp1: Tetrathionate Dehydrogenase menaquinone 8  periplasm | Menaquinol 8 [cytosol] + Tetrathionate [periplasm] => Menaquinone 8 [cytosol] + 2 H+ [periplasm] + 2 Thiosulfate [periplasm] | several | - | - | -
NADH10: NADH dehydrogenase (menaquinone-8 & 0 protons) | H+ + Menaquinone 8 + NADH => Menaquinol 8 + NAD+ | cytosol | - | WP_073576713.1 | -
NADPHQR3: NADPH Quinone Reductase (Menaquinone-8) | H+ + Menaquinone 8 + NADPH => Menaquinol 8 + NADP+ | cytosol | - | WP_073574005.1 or WP_073576713.1 | -
TSULDHpp2: Thiosulfate Dehydrogenase Demethylmenaquinol 8  periplasm | 2-Demethylmenaquinol 8 [cytosol] + 2 H+ [periplasm] + Thiosulfate [periplasm] => 2-Demethylmenaquinone 8 [cytosol] + 2 H+ [cytosol] + Hydrogen sulfide [periplasm] + Sulfite [periplasm] | several | - | - | -
NADPHQR4: NADPH Quinone Reductase (2-Demethylmenaquinone-8) | 2-Demethylmenaquinone 8 + H+ + NADPH => 2-Demethylmenaquinol 8 + NADP+ | cytosol | - | WP_073574005.1 | -
TETDHpp2: Tetrathionate Dehydrogenase Demethylmenaquinol 8 periplasm | 2-Demethylmenaquinol 8 [cytosol] + Tetrathionate [periplasm] => 2-Demethylmenaquinone 8 [cytosol] + 2 H+ [periplasm] + 2 Thiosulfate [periplasm] | several | - | - | -